L-lysine biosynthesis via DAP pathway in Choiromyces venosus 120613-1

Class: Amino-acid biosynthesis. Proteins placed by automatic annotation (unreviewed entries).

Sub-pathway: (S)-tetrahydrodipicolinate from L-aspartate
Step 2 of 4: aspartate-semialdehyde dehydrogenase (EC 1.2.1.11). Genes: L873DRAFT_1788652 (A0A3N4JY64)
  L-aspartate 4-semialdehyde + phosphate + NADP(+) = 4-phospho-L-aspartate + NADPH + H(+) [RHEA:24284]
